Organism: Mus musculus
Source: Rat Genome Database disease ontology annotations
Evidence codes: ISO sequence orthology

Genes annotated directly (2):
- Il1rn (interleukin 1 receptor antagonist): ISO PMID:9152064
- App (amyloid beta precursor protein): ISO from CTD PMID:35247505

Further genes annotated to more specific terms (9):
Abcc6 Col2a1 Col4a1 F10 Kat6b Pomc Robo1 Setd5 Zfp408

Disease: Eye Manifestations
Ocular disorders attendant upon non-ocular disease or injury.
Identifier: DOID:9001020
Synonyms: Eye Manifestation
Parent terms: is a eye disease; is a Signs and Symptoms
Child terms with annotated genes: NEUROOCULORENAL SYNDROME (1); Eye Pain (1); Eye Hemorrhage (7)
